A KEGG organism pathway
Organism: Geomonas diazotrophica (Prokaryotes > Bacteria > Thermodesulfobacteriota > Geomonas)
Derived from the reference map by orthology, which does not show that the pathway is active here.

## Reaction sequence 1
1) Malonyl-[acyl-carrier protein] => Malonyl-[acp] methyl ester. S-Adenosyl-L-methionine + Malonyl-[acyl-carrier protein] <=> S-Adenosyl-L-homocysteine + Malonyl-[acp] methyl ester (R09543, EC 2.1.1.197). Catalysed by malonyl-CoA O-methyltransferase: KP003_15985.
2) Malonyl-[acp] methyl ester => 3-Ketoglutaryl-[acp] methyl ester. Malonyl-[acp] methyl ester + Malonyl-[acyl-carrier protein] <=> 3-Ketoglutaryl-[acp] methyl ester + CO2 + Acyl-carrier protein (R10115, EC 2.3.1.179). Catalysed by 3-oxoacyl-[acyl-carrier-protein] synthase II: fabF (KP003_04830).
3) 3-Ketoglutaryl-[acp] methyl ester => 3-Hydroxyglutaryl-[acp] methyl ester. 3-Ketoglutaryl-[acp] methyl ester + NADPH + H+ <=> 3-Hydroxyglutaryl-[acp] methyl ester + NADP+ (R10116, EC 1.1.1.100). Catalysed by 3-oxoacyl-[acyl-carrier protein] reductase: fabG (KP003_04820).
4) 3-Hydroxyglutaryl-[acp] methyl ester => Enoylglutaryl-[acp] methyl ester. 3-Hydroxyglutaryl-[acp] methyl ester <=> Enoylglutaryl-[acp] methyl ester + H2O (R10117, EC 4.2.1.59). Catalysed by 3-hydroxyacyl-[acyl-carrier-protein] dehydratase: fabZ (KP003_15940).
5) Enoylglutaryl-[acp] methyl ester => Glutaryl-[acp] methyl ester. Enoylglutaryl-[acp] methyl ester + NADPH + H+ <=> Glutaryl-[acp] methyl ester + NADP+ (R10118, EC 1.3.1.10). Catalysed by enoyl-[acyl-carrier protein] reductase I: KP003_06095.
6) Glutaryl-[acp] methyl ester => 3-Ketopimeloyl-[acp] methyl ester. Glutaryl-[acp] methyl ester + Malonyl-[acyl-carrier protein] <=> 3-Ketopimeloyl-[acp] methyl ester + CO2 + Acyl-carrier protein (R10119, EC 2.3.1.179). Catalysed by 3-oxoacyl-[acyl-carrier-protein] synthase II: fabF.
7) 3-Ketopimeloyl-[acp] methyl ester => 3-Hydroxypimeloyl-[acp] methyl ester. 3-Ketopimeloyl-[acp] methyl ester + NADPH + H+ <=> 3-Hydroxypimeloyl-[acp] methyl ester + NADP+ (R10120, EC 1.1.1.100). Catalysed by 3-oxoacyl-[acyl-carrier protein] reductase: fabG.
8) 3-Hydroxypimeloyl-[acp] methyl ester => Enoylpimeloyl-[acp] methyl ester. 3-Hydroxypimeloyl-[acp] methyl ester <=> Enoylpimeloyl-[acp] methyl ester + H2O (R10121, EC 4.2.1.59). Catalysed by 3-hydroxyacyl-[acyl-carrier-protein] dehydratase: fabZ.
9) Enoylpimeloyl-[acp] methyl ester => Pimeloyl-[acyl-carrier protein] methyl ester. Enoylpimeloyl-[acp] methyl ester + NADPH + H+ <=> Pimeloyl-[acyl-carrier protein] methyl ester + NADP+ (R10122, EC 1.3.1.10). Catalysed by enoyl-[acyl-carrier protein] reductase I: KP003_06095.
10) Pimeloyl-[acyl-carrier protein] methyl ester => Pimeloyl-[acyl-carrier protein]. Pimeloyl-[acyl-carrier protein] methyl ester + H2O <=> Pimeloyl-[acyl-carrier protein] + Methanol (R09725, EC 3.1.1.85). Catalysed by pimeloyl-[acyl-carrier protein] methyl ester esterase: KP003_15990.

## Reaction sequence 2 (genes listed for only part of it)
1) Pimeloyl-[acyl-carrier protein] => 8-Amino-7-oxononanoate. Reaction R10124. No gene is listed for this step.
2) New starting compound: Pimeloyl-CoA => 8-Amino-7-oxononanoate. Reaction R03210. No gene is listed for this step.
3) 8-Amino-7-oxononanoate => 7,8-Diaminononanoate. S-Adenosyl-L-methionine + 8-Amino-7-oxononanoate <=> S-Adenosyl-4-methylthio-2-oxobutanoate + 7,8-Diaminononanoate (R03231, EC 2.6.1.62). Catalysed by adenosylmethionine---8-amino-7-oxononanoate aminotransferase: bioA (KP003_08670).
4) 7,8-Diaminononanoate => Dethiobiotin. ATP + 7,8-Diaminononanoate + CO2 <=> ADP + Orthophosphate + Dethiobiotin (R03182, EC 6.3.3.3). Catalysed by dethiobiotin synthetase: bioD (KP003_08675).
5) Dethiobiotin => Biotin. Dethiobiotin + Sulfur donor + 2 S-Adenosyl-L-methionine + 2 e- + 2 H+ <=> Biotin + 2 L-Methionine + 2 5'-Deoxyadenosine (R01078, EC 2.8.1.6). Catalysed by biotin synthase: bioB (KP003_08680).

## Further reactions
  8-Amino-7-(carboxyamino)nonanoate => Dethiobiotin. 8-Amino-7-(carboxyamino)nonanoate + ATP <=> Dethiobiotin + ADP + Orthophosphate (R12934, EC 6.3.3.3). Catalysed by dethiobiotin synthetase: bioD.
  Biotin => Biotinyl-5'-AMP. ATP + Biotin <=> Diphosphate + Biotinyl-5'-AMP (R01074, EC 6.3.4.15). Catalysed by BirA family transcriptional regulator, biotin operon repressor / biotin---[acetyl-CoA-carboxylase] ligase: KP003_09980.
  Biotinyl-5'-AMP => Holo-[carboxylase]. Biotinyl-5'-AMP + Apo-[carboxylase] <=> AMP + Holo-[carboxylase] (R05145, EC 6.3.4.15). Catalysed by BirA family transcriptional regulator, biotin operon repressor / biotin---[acetyl-CoA-carboxylase] ligase: KP003_09980.

Name of this pathway: Biotin metabolism - Geomonas diazotrophica
KEGG pathway gnt00780
Class: Metabolism > Metabolism of cofactors and vitamins

Biotin (vitamin H or vitamin B7) is the essential cofactor of biotin-dependent carboxylases, such as pyruvate carboxylase and acetyl-CoA carboxylase. Mammals cannot synthesize biotin, while in bacteria, fungi, and plants it is synthesized from pimelate thioester through different pathways. In E. coli and many organisms, pimelate thioester is derived from malonyl-ACP. The pathway starts with the methylation to malonyl-ACP methyl ester, followed by the fatty acid chain elongation cycle to form pimeloyl-ACP methyl ester, which is then demethylated to form pimeloyl-ACP. Pimeloyl-ACP is converted to biotin through the final four steps in the biotin bicyclic ring assembly, which are conserved among biotin-producing organisms. In B. subtilis, biotin is derived from pimeloyl-ACP formed by oxidative cleavage of long-chain acyl-ACPs. Some bacteria synthesize biotin from pimeloyl-CoA derived from pimelate. Biotin is covalently attached to biotin-dependent carboxylase by biotin protein ligase, also known as holocarboxylase synthase in mammals, to form an active holocarboxylase. After degradation of the biotinylated carboxylase into biocytin, it is further degraded by biotinidase to release free biotin, which is recycled in holocarboxylase synthesis. Biotin is catabolized by beta-oxidation of the valeric acid side chain or oxidation of sulfur in the heterocyclic ring.

## Modules complete in this genome
  Pimeloyl-ACP biosynthesis, BioC-BioH pathway, malonyl-ACP => pimeloyl-ACP (M00572)
